Folate transport and metabolism - Lysinibacillus sphaericus
KEGG pathway lsp04981
Organism: Lysinibacillus sphaericus (Prokaryotes > Bacteria > Bacilli > Lysinibacillus)
The steps and any description are KEGG's general ones. This genome's genes are matched to them by orthology.
Class: Organismal Systems > Digestive system

Genes
Bsph_3624: Hypothetical yqgN protein [K01934; EC 6.3.3.2]
Bsph_2724: Dihydrofolate reductase type 3 [K00287; EC 1.5.1.3]
Bsph_1005: Serine hydroxymethyltransferase [K00600; EC 2.1.2.1]
Bsph_2692: Thymidylate synthase [K00560; EC 2.1.1.45]
Bsph_0176: Methionine synthase [K00548; EC 2.1.1.13]
